One subsystem of 293424.21 (emmamglass/bacterialvaginosis_interactions), a genome-scale metabolic model of uncultured Gardnerella sp.: 3 reactions and 5 genes.
The model file names no subsystems; reactions are grouped by the subsystem or pathway that their identifiers have in BiGG, VMH, KEGG or MetaCyc, so a group may be only a fragment of its pathway.
The model names genes by KEGG entries, such as lpd:AYR62_14205. These are probably homologs, not this organism's own genes.

- 2-Phenyl-1,3-propanediol monocarbamate + NAD ⇌ 3-Carbamoyl-2-phenylpropionaldehyde + NADH + H+ in the cytosol. 2-phenyl-1,3-propanediol monocarbamate:NAD+ oxidoreductase (EC 1.1.1.1), encoded by lpd:AYR62_14205 or lru:HMPREF0538_20661 or lre:Lreu_1589 or bxe:Bxe_B2357 or lrt:LRI_0478.
- 4-Hydroxy-5-phenyltetrahydro-1,3-oxazin-2-one + NAD → 5-Phenyl-1,3-oxazinane-2,4-dione + NADH + H+ in the cytosol. 4-hydroxy-5-phenyltetrahydro-1,3-oxazin-2-one:NAD+ oxidoreductase (EC 1.1.1.1), encoded by lpd:AYR62_14205 or lru:HMPREF0538_20661 or lre:Lreu_1589 or bxe:Bxe_B2357 or lrt:LRI_0478.
- Aldophosphamide + NADH + H+ ⇌ Alcophosphamide + NAD in the cytosol. alcophosphamide:NAD+ oxidoreductase (EC 1.1.1.1), encoded by lpd:AYR62_14205 or lru:HMPREF0538_20661 or lre:Lreu_1589 or bxe:Bxe_B2357 or lrt:LRI_0478.

Subsystem: Drug metabolism - cytochrome P450